Organism: Leptospira johnsonii. Proteins placed by automatic annotation (unreviewed entries).

Sub-pathway: IMP from 5-formamido-1-(5-phospho-D-ribosyl)imidazole-4-carboxamide
Step 1 of 1: IMP cyclohydrolase (EC 3.5.4.10); phosphoribosylaminoimidazolecarboxamide formyltransferase (EC 2.1.2.3). Genes: purH (LPTSP1_07410, A0A2P2CZJ0)
  IMP + H2O = 5-formamido-1-(5-phospho-D-ribosyl)imidazole-4-carboxamide [RHEA:18445]
  (6R)-10-formyltetrahydrofolate + 5-amino-1-(5-phospho-beta-D-ribosyl)imidazole-4-carboxamide = 5-formamido-1-(5-phospho-D-ribosyl)imidazole-4-carboxamide + (6S)-5,6,7,8-tetrahydrofolate [RHEA:22192]

Sub-pathway: N(1)-(5-phospho-D-ribosyl)glycinamide from 5-phospho-alpha-D-ribose 1-diphosphate
Step 1 of 2: amidophosphoribosyltransferase (EC 2.4.2.14). Genes: purF (LPTSP1_29340, A0A2P2D5P3)
  5-phospho-beta-D-ribosylamine + L-glutamate + diphosphate = 5-phospho-alpha-D-ribose 1-diphosphate + L-glutamine + H2O [RHEA:14905]
Step 2 of 2: phosphoribosylamine--glycine ligase (EC 6.3.4.13). Genes: purD (LPTSP1_32380, A0A2P2D6F0)
  5-phospho-beta-D-ribosylamine + glycine + ATP = N(1)-(5-phospho-beta-D-ribosyl)glycinamide + ADP + phosphate + H(+) [RHEA:17453]

Sub-pathway: N(2)-formyl-N(1)-(5-phospho-D-ribosyl)glycinamide from N(1)-(5-phospho-D-ribosyl)glycinamide (formate route)
Step 1 of 1: phosphoribosylglycinamide formyltransferase 2 (EC 6.3.1.21). Genes: purT (LPTSP1_28560, A0A2P2D5G1)
  N(1)-(5-phospho-beta-D-ribosyl)glycinamide + formate + ATP = N(2)-formyl-N(1)-(5-phospho-beta-D-ribosyl)glycinamide + ADP + phosphate + H(+) [RHEA:24829]

Sub-pathway: 5-amino-1-(5-phospho-D-ribosyl)imidazole from N(2)-formyl-N(1)-(5-phospho-D-ribosyl)glycinamide
Step 1 of 2: phosphoribosylformylglycinamidine synthase (EC 6.3.5.3). Genes: purL (LPTSP1_18960, A0A2P2D351), purS (LPTSP1_33250, A0A2P2D6N3)
  N(2)-formyl-N(1)-(5-phospho-beta-D-ribosyl)glycinamide + L-glutamine + ATP + H2O = 2-formamido-N(1)-(5-O-phospho-beta-D-ribosyl)acetamidine + L-glutamate + ADP + phosphate + H(+) [RHEA:17129]
Step 1 of 2: phosphoribosylformylglycinamidine synthase (EC 6.3.5.3); glutaminase (EC 3.5.1.2). Genes: purL (LPTSP1_33260, A0A2P2D6U4)
  N(2)-formyl-N(1)-(5-phospho-beta-D-ribosyl)glycinamide + L-glutamine + ATP + H2O = 2-formamido-N(1)-(5-O-phospho-beta-D-ribosyl)acetamidine + L-glutamate + ADP + phosphate + H(+) [RHEA:17129]
  L-glutamine + H2O = L-glutamate + NH4(+) [RHEA:15889]
Step 2 of 2: phosphoribosylformylglycinamidine cyclo-ligase (EC 6.3.3.1). Genes: purM (LPTSP1_11320, A0A2P2D0G3)
  2-formamido-N(1)-(5-O-phospho-beta-D-ribosyl)acetamidine + ATP = 5-amino-1-(5-phospho-beta-D-ribosyl)imidazole + ADP + phosphate + H(+) [RHEA:23032]

Sub-pathway: 5-amino-1-(5-phospho-D-ribosyl)imidazole-4-carboxylate from 5-amino-1-(5-phospho-D-ribosyl)imidazole (N5-CAIR route)
Step 1 of 2: 5-(carboxyamino)imidazole ribonucleotide synthase (EC 6.3.4.18). Genes: purK (LPTSP1_19130, A0A2P2D2S3)
  5-amino-1-(5-phospho-beta-D-ribosyl)imidazole + hydrogencarbonate + ATP = 5-carboxyamino-1-(5-phospho-D-ribosyl)imidazole + ADP + phosphate + 2 H(+) [RHEA:19317]
Step 2 of 2: 5-(carboxyamino)imidazole ribonucleotide mutase (EC 5.4.99.18). Genes: purE (LPTSP1_19120, A0A2P2D2M0)
  5-carboxyamino-1-(5-phospho-D-ribosyl)imidazole + H(+) = 5-amino-1-(5-phospho-D-ribosyl)imidazole-4-carboxylate [RHEA:13193]

Sub-pathway: 5-amino-1-(5-phospho-D-ribosyl)imidazole-4-carboxamide from 5-amino-1-(5-phospho-D-ribosyl)imidazole-4-carboxylate
Step 1 of 2: phosphoribosylaminoimidazolesuccinocarboxamide synthase (EC 6.3.2.6). Genes: hemH (LPTSP1_33240, A0A2P2D6N2)
  5-amino-1-(5-phospho-D-ribosyl)imidazole-4-carboxylate + L-aspartate + ATP = (2S)-2-[5-amino-1-(5-phospho-beta-D-ribosyl)imidazole-4-carboxamido]succinate + ADP + phosphate + 2 H(+) [RHEA:22628]
Step 2 of 2: adenylosuccinate lyase (EC 4.3.2.2). Genes: purB (LPTSP1_11480, A0A2P2D0I4)
  N(6)-(1,2-dicarboxyethyl)-AMP = fumarate + AMP [RHEA:16853]
  (2S)-2-[5-amino-1-(5-phospho-beta-D-ribosyl)imidazole-4-carboxamido]succinate = 5-amino-1-(5-phospho-beta-D-ribosyl)imidazole-4-carboxamide + fumarate [RHEA:23920]

Sub-pathway: formate from 10-formyl-5,6,7,8-tetrahydrofolate
Step 1 of 1: formyltetrahydrofolate deformylase (EC 3.5.1.10). Genes: purU (LPTSP1_10000, A0A2P2D039)
  (6R)-10-formyltetrahydrofolate + H2O = (6S)-5,6,7,8-tetrahydrofolate + formate + H(+) [RHEA:19833]

Pathway: IMP biosynthesis via de novo pathway (purine metabolism) in Leptospira johnsonii.
